Pyrimidine biosynthesis in Methanolobus zinderi DSM 21339

Genome GCF_013388255.1 (Euryarchaeota); 9 of 10 orthologous groups present.

- PyrB, Asparta (COG0540; Hte carbamoyltransferase, catalytic subunit): HWN40_RS01795 (WP_176964151.1, 308 aa)
- AllB, Dihydroorotase (COG0044; EC 3.5.2.3): HWN40_RS13125 (WP_176966146.1, 455 aa)
- PyrD, Dihydroorotate dehydrogenase (COG0167; EC 1.3.5.2): HWN40_RS09395 (WP_176965489.1, 299 aa)
- PyrE, Orotate phosphoribosyltransferase (COG0461; EC 2.4.2.10): HWN40_RS03110 (WP_176964386.1, 182 aa)
- PyrF, Orotidine-5'-phosphate decarboxylase (COG0284; EC 4.1.1.23): HWN40_RS03980 (WP_176964539.1, 217 aa)
- Adk, Adenylate kinase (COG0563; EC 2.7.4.3): HWN40_RS02965 (WP_176964361.1, 215 aa)
- PyrH, Uridylate kinase (COG0528; EC 2.7.4.22): HWN40_RS12580 (WP_176966056.1, 234 aa)
- Ndk, Nucleoside diphosphate kinase (COG0105; EC 2.7.4.6): HWN40_RS08405 (WP_176965315.1, 149 aa)
- PyrG, CTP synthase (UTP-ammonia lyase) (COG0504; EC 6.3.4.2): HWN40_RS09875 (WP_176965574.1, 526 aa)
Not found in this genome: PyrC (COG0418)
